Pathway: Pentose and glucuronate interconversions - Mycolicibacterium boenickei
KEGG pathway mbok00040
Organism: Mycolicibacterium boenickei (Prokaryotes > Bacteria > Actinomycetota > Mycolicibacterium)
Derived from the reference map by orthology, which does not show that the pathway is active here.
Class: Metabolism > Carbohydrate metabolism

Reactions
  UDP-glucose <=> UDP-glucuronate. UDP-glucose + H2O + 2 NAD+ <=> UDP-glucuronate + 2 NADH + 2 H+ (R00286, EC 1.1.1.22). Catalysed by UDPglucose 6-dehydrogenase: MBOE_18030.
  Xylitol <=> D-Xylulose. Xylitol + NAD+ <=> D-Xylulose + NADH + H+ (R01896, EC 1.1.1.14). Catalysed by L-iditol 2-dehydrogenase: MBOE_60410.
  D-Xylulose <=> D-Xylulose 5-phosphate. ATP + D-Xylulose <=> ADP + D-Xylulose 5-phosphate (R01639, EC 2.7.1.17). Catalysed by xylulokinase: MBOE_45280.
  D-Glucose 1-phosphate => UDP-glucose. UTP + D-Glucose 1-phosphate <=> Diphosphate + UDP-glucose (R00289, EC 2.7.7.9). Catalysed by UTP--glucose-1-phosphate uridylyltransferase: MBOE_07470, galU (MBOE_24840).
  2,5-Dioxopentanoate => 2-Oxoglutarate. 2,5-Dioxopentanoate + NADP+ + H2O <=> 2-Oxoglutarate + NADPH + H+ (R00264, EC 1.2.1.26). Catalysed by 2,5-dioxopentanoate dehydrogenase: MBOE_05940.
  2,5-Dioxopentanoate => 2-Oxoglutarate. 2,5-Dioxopentanoate + NAD+ + H2O <=> 2-Oxoglutarate + NADH + H+ (R11768, EC 1.2.1.-). Catalysed by alpha-ketoglutaric semialdehyde dehydrogenase: MBOE_60500.
  D-Ribulose 5-phosphate <=> D-Xylulose 5-phosphate (R01529, EC 5.1.3.1). Catalysed by ribulose-phosphate 3-epimerase: rpe (MBOE_45710).
  D-Ribulose 1-phosphate <=> Glycerone phosphate + Glycolaldehyde (R12696, EC 4.1.2.17). Catalysed by L-fuculose-phosphate aldolase: MBOE_55050.
